Phosphatidylethanolamine biosynthesis in Niveomyces insectorum RCEF 264

Class: Phospholipid metabolism. Proteins placed by automatic annotation (unreviewed entries).

Sub-pathway: phosphatidylethanolamine from CDP-diacylglycerol
Step 1 of 2: CDP-diacylglycerol--serine O-phosphatidyltransferase (EC 2.7.8.8). Genes: SPI_07343 (A0A167PS27)
  a CDP-1,2-diacyl-sn-glycerol + L-serine = a 1,2-diacyl-sn-glycero-3-phospho-L-serine + CMP + H(+) [RHEA:16913]
Step 2 of 2: phosphatidylserine decarboxylase (EC 4.1.1.65). Genes: PSD1 (SPI_03148, A0A167X408)
  a 1,2-diacyl-sn-glycero-3-phospho-L-serine + H(+) = a 1,2-diacyl-sn-glycero-3-phosphoethanolamine + CO2 [RHEA:20828]

Not placed at a step:
Other members. Genes: SPI_01203 (A0A167YS96)
